Mycolicibacterium phlei NCTC8151
================================

Carbohydrate-active enzymes of this genome, by CAZy family (locus or protein name [GenBank protein]).
Taxonomy ID: 1771
Lineage: cellular organisms; Bacteria; Bacillati; Actinomycetota; Actinomycetes; Mycobacteriales; Mycobacteriaceae; Mycolicibacterium
Glycoside Hydrolases (GH) in 32 proteins; GlycosylTransferases (GT) in 54 proteins; Carbohydrate Esterases (CE) in 16 proteins; Carbohydrate-Binding Modules (CBM) in 5 proteins

GH1 (1): NCTC8151_03214 (Bgla_1) [VEG18305.1]
GH3 (1): NCTC8151_04558 (YbbD) [VEG20344.1]
GH5 (1): NCTC8151_04884 [VEG20668.1]
GH6 (2): NCTC8151_02608 (CelB) [VEG17096.1]; NCTC8151_04857 (CenA) [VEG20641.1]
GH13 (2): NCTC8151_01449 (GlgE) [VEG15610.1]; NCTC8151_01697 (MalL) [VEG15854.1]
GH15 (2): NCTC8151_00550 [VEG14689.1]; NCTC8151_01777 [VEG15932.1]
GH16 (2): NCTC8151_01884 (ExsH) [VEG16037.1]; NCTC8151_04815 (Bgla_2) [VEG20599.1]
GH19 (2): NCTC8151_00016 [VEG14061.1]; NCTC8151_03561 [VEG18971.1]
GH37 (1): NCTC8151_03503 (TreA) [VEG18859.1]
GH38 (1): NCTC8151_04347 (MngB) [VEG20136.1]
GH57 (1): NCTC8151_03377 [VEG18624.1]
GH63 (1): NCTC8151_04925 [VEG20709.1]
GH76 (1): NCTC8151_04382 [VEG20171.1]
GH183 (2): NCTC8151_03510 [VEG18871.1]; NCTC8151_00333 [VEG14479.1]
GH184 (2): NCTC8151_00366 [VEG14512.1]; NCTC8151_01586 (fragment) [VEG15746.1]
GHnc (8): NCTC8151_01333 [VEG15498.1]; NCTC8151_04194 [VEG19985.1]; NCTC8151_01138 [VEG15305.1]; NCTC8151_01728 [VEG15883.1]; NCTC8151_00812 (BaG) [VEG14945.1]; NCTC8151_01494 [VEG15654.1]; NCTC8151_04861 [VEG20645.1]; NCTC8151_04879 [VEG20663.1]
GT1 (7): NCTC8151_04772 [VEG20557.1]; NCTC8151_03074 (CrtX) [VEG18026.1]; NCTC8151_04220 [VEG20011.1]; NCTC8151_04228 [VEG20019.1]; NCTC8151_04771 [VEG20556.1]; NCTC8151_02843 [VEG17571.1]; NCTC8151_04223 [VEG20014.1]
GT2 (9): NCTC8151_00834 (PgaC) [VEG14966.1]; NCTC8151_01620 [VEG15779.1]; NCTC8151_00471 (Arnc_1) [VEG14613.1]; NCTC8151_03917 (KfoC) [VEG19678.1]; NCTC8151_00206 (Glft1) [VEG14358.1]; NCTC8151_02208 (Arnc_2) [VEG16355.1]; NCTC8151_00172 (Glft2) [VEG14324.1]; NCTC8151_03683 (Wbbl_2) [VEG19212.1]; NCTC8151_01622 (fragment) [VEG15781.1]
GT4 (13): NCTC8151_02883 (PimA) [VEG17652.1]; NCTC8151_04172 (Msha_2) [VEG19963.1]; NCTC8151_00920 (Msha_1) [VEG15072.1]; NCTC8151_00916 (Pimb_1) [VEG15064.1]; NCTC8151_03378 [VEG18626.1]; NCTC8151_02184 (TagE) [VEG16331.1]; NCTC8151_00921 (MfpsA) [VEG15074.1]; NCTC8151_02042 (Pimb_2) [VEG16192.1]; NCTC8151_04577 (Pimb_3) [VEG20363.1]; NCTC8151_04039 (MgtA) [VEG19830.1]; NCTC8151_02613 [VEG17112.1]; NCTC8151_02609 (Glga_2) [VEG17098.1]; NCTC8151_01321 (Glga_1) [VEG15486.1]
GT20 (1): NCTC8151_04259 (OtsA) [VEG20050.1]
GT26 (1): NCTC8151_02614 (TagA) [VEG17114.1]
GT28 (1): NCTC8151_02073 (MurG) [VEG16222.1]
GT35 (2): NCTC8151_01896 (MalP) [VEG16049.1]; NCTC8151_01450 (GlgP) [VEG15611.1]
GT39 (1): NCTC8151_01095 [VEG15263.1]
GT51 (2): NCTC8151_00405 (Pona_1) [VEG14550.1]; NCTC8151_04906 (Pona_2) [VEG20690.1]
GT53 (3): NCTC8151_00190 (Embc_2) [VEG14342.1]; NCTC8151_00193 (Embc_3) [VEG14345.1]; NCTC8151_00189 (Embc_1) [VEG14341.1]
GT81 (1): NCTC8151_01316 [VEG15481.1]
GT85 (1): NCTC8151_00194 (AftA) [VEG14346.1]
GT87 (4): NCTC8151_01278 (Pime_2) [VEG15443.1]; NCTC8151_00095 [VEG14212.1]; NCTC8151_00271 (Pime_1) [VEG14419.1]; NCTC8151_02051 (Pime_3) [VEG16201.1]
GT89 (1): NCTC8151_00175 [VEG14327.1]
GT119 (2): NCTC8151_02072 (Ftsw_2) [VEG16221.1]; NCTC8151_00039 (Ftsw_1) [VEG14103.1]
GTnc (3): NCTC8151_04000 [VEG19792.1]; NCTC8151_01554 [VEG15714.1]; NCTC8151_02610 (fragment) [VEG17100.1]
GTnc+GT4 (1): NCTC8151_02611 (Wbbl_1) [VEG17108.1]
CE1 (4): NCTC8151_03394 (Fbpa_3) [VEG18658.1]; NCTC8151_00177 (Fbpa_1) [VEG14329.1]; NCTC8151_00178 (Fbpa_2) [VEG14330.1]; NCTC8151_00176 (Fbpc_1) [VEG14328.1]
CE4 (2): NCTC8151_01218 (PdaA) [VEG15383.1]; NCTC8151_02947 [VEG17773.1]
CE5 (6): NCTC8151_03896 [VEG19636.1]; NCTC8151_03287 [VEG18450.1]; NCTC8151_03850 [VEG19544.1]; NCTC8151_04502 [VEG20289.1]; NCTC8151_03852 [VEG19548.1]; NCTC8151_03853 [VEG19550.1]
CE9 (1): NCTC8151_00350 (NagA) (fragment) [VEG14496.1]
CE14 (3): NCTC8151_01186 (Mshb_1) [VEG15352.1]; NCTC8151_01289 (Mshb_2) [VEG15454.1]; NCTC8151_04129 (Mshb_3) [VEG19920.1]
CBM2 (1): NCTC8151_02544 (CelD) [VEG16970.1]
CBM48+GH13 (2): NCTC8151_01448 (GlgB) [VEG15609.1]; NCTC8151_02674 (GlgX) [VEG17233.1]
CBM50 (1): NCTC8151_02368 [VEG16623.1]
CBM50+CBM50+CBM50 (1): NCTC8151_03318 [VEG18508.1]